D-alanine biosynthesis in Goekera deserti

Class: Amino-acid biosynthesis. Proteins placed by automatic annotation (unreviewed entries).

Sub-pathway: D-alanine from L-alanine
Step 1 of 1: alanine racemase (EC 5.1.1.1). Genes: G1H19_01685 (A0A7K3W8Q0), alr (G1H19_16995, A0A7K3WIX9)
  L-alanine = D-alanine [RHEA:20249]
